A KEGG organism pathway
Organism: Streptomyces anulatus (Prokaryotes > Bacteria > Actinomycetota > Streptomyces)
Projected from a reference pathway through KEGG orthologs, so not all of it need apply to this organism.
Only part of this genome's gene assignments is listed here.

## Reaction sequence 1 (genes listed for only part of it)
Step 1: Sulfur-carrier protein => Adenylyl-[sulfur-carrier protein]. Reaction R07459.
Step 2: Adenylyl-[sulfur-carrier protein] => Thiocarboxy-[sulfur-carrier protein]. Reaction R07461.
Step 3: New starting compound: Glycine => Iminoglycine. Glycine + Oxygen <=> Iminoglycine + Hydrogen peroxide (R07463, EC 1.4.3.19). Catalysed by glycine oxidase: thiO (KZO11_08105).
Step 4: 1-Deoxy-D-xylulose 5-phosphate + Iminoglycine + Thiocarboxy-[sulfur-carrier protein] => 2-[(2R,5Z)-2-Carboxy-4-methylthiazol-5(2H)-ylidene]ethyl phosphate. 1-Deoxy-D-xylulose 5-phosphate + Iminoglycine + Thiocarboxy-[sulfur-carrier protein] <=> 2-[(2R,5Z)-2-Carboxy-4-methylthiazol-5(2H)-ylidene]ethyl phosphate + Sulfur-carrier protein + 2 H2O (R10247, EC 2.8.1.10). Catalysed by thiazole synthase: KZO11_08115.
Step 5: 2-[(2R,5Z)-2-Carboxy-4-methylthiazol-5(2H)-ylidene]ethyl phosphate => 2-(2-Carboxy-4-methylthiazol-5-yl)ethyl phosphate. Reaction R09977.
Step 6: New starting compound: Aminoimidazole ribotide => 4-Amino-2-methyl-5-(phosphooxymethyl)pyrimidine. Aminoimidazole ribotide + S-Adenosyl-L-methionine <=> 4-Amino-2-methyl-5-(phosphooxymethyl)pyrimidine + 5'-Deoxyadenosine + L-Methionine + Formate + CO (R03472, EC 4.1.99.17). Catalysed by phosphomethylpyrimidine synthase: thiC (KZO11_17865).
Step 7: 4-Amino-2-methyl-5-(phosphooxymethyl)pyrimidine => 4-Amino-5-hydroxymethyl-2-methylpyrimidine diphosphate. ATP + 4-Amino-2-methyl-5-(phosphooxymethyl)pyrimidine <=> ADP + 4-Amino-5-hydroxymethyl-2-methylpyrimidine diphosphate (R04509, EC 2.7.4.7). Catalysed by hydroxymethylpyrimidine/phosphomethylpyrimidine kinase: thiD (KZO11_27470).
Step 8: 4-Amino-5-hydroxymethyl-2-methylpyrimidine diphosphate + 2-(2-Carboxy-4-methylthiazol-5-yl)ethyl phosphate => Thiamin monophosphate. 4-Amino-5-hydroxymethyl-2-methylpyrimidine diphosphate + 2-(2-Carboxy-4-methylthiazol-5-yl)ethyl phosphate <=> Thiamin monophosphate + Diphosphate + CO2 (R10712, EC 2.5.1.3). Catalysed by thiamine-phosphate pyrophosphorylase: thiE (KZO11_08085).
Step 9: Thiamin monophosphate => Thiamin diphosphate. ATP + Thiamin monophosphate <=> ADP + Thiamin diphosphate (R00617, EC 2.7.4.16). Catalysed by thiamine-monophosphate kinase: KZO11_27465.

## Reaction sequence 2 (genes listed for only part of it)
Step 1: 5-(2-Hydroxyethyl)-4-methylthiazole => 4-Methyl-5-(2-phosphooxyethyl)thiazole. Reaction R04448.
Step 2: New starting compound: 4-Amino-5-hydroxymethyl-2-methylpyrimidine => 4-Amino-2-methyl-5-(phosphooxymethyl)pyrimidine. ATP + 4-Amino-5-hydroxymethyl-2-methylpyrimidine <=> ADP + 4-Amino-2-methyl-5-(phosphooxymethyl)pyrimidine (R03471, EC 2.7.1.49). Catalysed by hydroxymethylpyrimidine/phosphomethylpyrimidine kinase: thiD.
Step 3: 4-Amino-2-methyl-5-(phosphooxymethyl)pyrimidine => 4-Amino-5-hydroxymethyl-2-methylpyrimidine diphosphate. Reaction R04509 (thiD), as in step 7 of reaction sequence 1.
Step 4: 4-Amino-5-hydroxymethyl-2-methylpyrimidine diphosphate + 4-Methyl-5-(2-phosphooxyethyl)thiazole => Thiamin monophosphate. 4-Amino-5-hydroxymethyl-2-methylpyrimidine diphosphate + 4-Methyl-5-(2-phosphooxyethyl)thiazole <=> Diphosphate + Thiamin monophosphate (R03223, EC 2.5.1.3). Catalysed by thiamine-phosphate pyrophosphorylase: thiE.

## Further reactions
* Thiamin monophosphate => Thiamine. Thiamin monophosphate + H2O <=> Thiamine + Orthophosphate (R02135, EC 3.1.3.100). Catalysed by ribosome biogenesis GTPase / thiamine phosphate phosphatase: rsgA (KZO11_22170), rsgA (KZO11_25380), rsgA (KZO11_30490).
* Thiamin diphosphate => Thiamin monophosphate. Thiamin diphosphate + H2O <=> Thiamin monophosphate + Orthophosphate (R00615, EC 3.6.1.-). Catalysed by ribosome biogenesis GTPase / thiamine phosphate phosphatase: rsgA.
* Thiamin diphosphate => Thiamin triphosphate. Thiamin diphosphate + ADP <=> Thiamin triphosphate + AMP (R11319, EC 2.7.4.3). Catalysed by adenylate kinase: KZO11_22695, KZO11_37630.
* D-Glyceraldehyde 3-phosphate + Pyruvate => 1-Deoxy-D-xylulose 5-phosphate. Pyruvate + D-Glyceraldehyde 3-phosphate <=> 1-Deoxy-D-xylulose 5-phosphate + CO2 (R05636, EC 2.2.1.7). Catalysed by 1-deoxy-D-xylulose-5-phosphate synthase: dxs (KZO11_29845).
* [Enzyme]-cysteine + L-Cysteine => [Enzyme]-S-sulfanylcysteine. [Enzyme]-cysteine + L-Cysteine <=> [Enzyme]-S-sulfanylcysteine + L-Alanine (R07460, EC 2.8.1.7). Catalysed by cysteine desulfurase: KZO11_08325, KZO11_26850.

Name of this pathway: Thiamine metabolism - Streptomyces anulatus
KEGG pathway sanl00730
Class: Metabolism > Metabolism of cofactors and vitamins
